L-proline biosynthesis in Bradyrhizobium amphicarpaeae

Class: Amino-acid biosynthesis. Proteins placed by automatic annotation (unreviewed entries).

Sub-pathway: L-glutamate 5-semialdehyde from L-glutamate
Step 1 of 2: glutamate 5-kinase (EC 2.7.2.11). Genes: proB (CIT40_00275, A0A2U8PLK1)
  L-glutamate + ATP = L-glutamyl 5-phosphate + ADP [RHEA:14877]
Step 2 of 2: glutamate-5-semialdehyde dehydrogenase (EC 1.2.1.41). Genes: proA (CIT40_00270, A0A2U8PLW4)
  L-glutamate 5-semialdehyde + phosphate + NADP(+) = L-glutamyl 5-phosphate + NADPH + H(+) [RHEA:19541]

Sub-pathway: L-proline from L-glutamate 5-semialdehyde
Step 1 of 1: pyrroline-5-carboxylate reductase (EC 1.5.1.2). Genes: proC (CIT40_04200, A0A2U8Q352)
  L-proline + NAD(+) = (S)-1-pyrroline-5-carboxylate + NADH + 2 H(+) [RHEA:14105]
  L-proline + NADP(+) = (S)-1-pyrroline-5-carboxylate + NADPH + 2 H(+) [RHEA:14109]
